Organism: Homo sapiens

Components:
1. KCNIP4 (Kv channel-interacting protein 4, UniProt Q6PIL6)
2. KCNIP2 (A-type potassium channel modulatory protein KCNIP2, UniProt Q9NS61)
3. KCNIP1 (A-type potassium channel modulatory protein KCNIP1, UniProt Q9NZI2)

hu.MAP: huMAP3_00657.1
Evidence: machine learning method evidence used in automatic assertion (ECO:0008004)

Complex: Predicted complex KCNIP1-KCNIP2-KCNIP4
Complex Portal accession: CPX-18201